Efferocytosis - Shewanella polaris
KEGG pathway spol04148
Organism: Shewanella polaris (Prokaryotes > Bacteria > other Gammaproteobacteria > Shewanella)
Genes are placed on KEGG's reference pathway by orthology. The organism may not use every step.
Class: Cellular Processes > Transport and catabolism

[Genes]
  FH971_17645: type III PLP-dependent enzyme [K01581; EC 4.1.1.17]
  petA (FH971_17165): ubiquinol-cytochrome c reductase iron-sulfur subunit [K00411; EC 7.1.1.8]
